Pyruvate fermentation in Carnobacterium iners

Class: Fermentation. Proteins placed by automatic annotation (unreviewed entries).

Sub-pathway: formate from pyruvate
Step 1 of 1: formate C-acetyltransferase (EC 2.3.1.54). Genes: SAMN04488700_1854 (A0A1X7NEM6)
  formate + acetyl-CoA = pyruvate + CoA [RHEA:11844]
